Molybdopterin biosynthesis in Szabonella alba

Class: Cofactor biosynthesis. Proteins placed by automatic annotation (unreviewed entries).

Member: molybdopterin synthase (EC 2.8.1.12). Genes: JL811_01245 (A0A8K0V7T6)
  2 [molybdopterin-synthase sulfur-carrier protein]-C-terminal-Gly-aminoethanethioate + cyclic pyranopterin phosphate + H2O = molybdopterin + 2 [molybdopterin-synthase sulfur-carrier protein]-C-terminal Gly-Gly + 2 H(+) [RHEA:26333]
Member: molybdopterin molybdotransferase (EC 2.10.1.1). Genes: JL811_09560 (A0A8K0V8J8)
  adenylyl-molybdopterin + molybdate = Mo-molybdopterin + AMP + H(+) [RHEA:35047]
Member: GTP 3',8-cyclase (EC 4.1.99.22). Genes: moaA (JL811_07960, A0A8K0VDJ8)
  GTP + AH2 + S-adenosyl-L-methionine = (8S)-3',8-cyclo-7,8-dihydroguanosine 5'-triphosphate + 5'-deoxyadenosine + L-methionine + A + H(+) [RHEA:49576]
Member: cyclic pyranopterin monophosphate synthase (EC 4.6.1.17). Genes: moaC (JL811_09555, A0A8K0VAL9)
  (8S)-3',8-cyclo-7,8-dihydroguanosine 5'-triphosphate = cyclic pyranopterin phosphate + diphosphate [RHEA:49580]
Other members. Genes: moaB (JL811_03015, A0A8K0V6P9), JL811_03370 (A0A8K0V8I1)
